Photosynthesis > calvin cycle > ribulose-1,5-bisphosphat carboxylase/oxygenase (RuBisCo) activity > RuBisCo assembly > assembly factor (RbcX)
Oryza sativa ssp. indica, MapMan bin assignment (PLAZA 5.0)

Identifier: 1.2.1.2.4
Parent bin: Photosynthesis > calvin cycle > ribulose-1,5-bisphosphat carboxylase/oxygenase (RuBisCo) activity > RuBisCo assembly

Genes assigned to this bin (2):
- OsR498G0307244500.01
- OsR498G0816110700.01
